Lipoprotein biosynthesis (diacylglyceryl transfer) in Candidatus Planktophila sulfonica

Class: Protein modification. Proteins placed by automatic annotation (unreviewed entries).

Member: phosphatidylglycerol--prolipoprotein diacylglyceryl transferase (EC 2.5.1.145). Genes: lgt (A1sIA56_02845, A0A249KGI7)
  L-cysteinyl-[prolipoprotein] + a 1,2-diacyl-sn-glycero-3-phospho-(1'-sn-glycerol) = an S-1,2-diacyl-sn-glyceryl-L-cysteinyl-[prolipoprotein] + sn-glycerol 1-phosphate + H(+) [RHEA:56712]
